A KEGG organism pathway
Organism: Streptococcus ilei I-P16 (Prokaryotes > Bacteria > Bacilli > Streptococcus)
Projected from a reference pathway through KEGG orthologs, so not all of it need apply to this organism.

[Reactions]
- L-Leucine <=> 4-Methyl-2-oxopentanoate. L-Leucine + 2-Oxoglutarate <=> 4-Methyl-2-oxopentanoate + L-Glutamate (R01090, EC 2.6.1.42). Catalysed by branched-chain amino acid aminotransferase: N597_03900.
- Enzyme N6-(dihydrolipoyl)lysine => Enzyme N6-(lipoyl)lysine. Enzyme N6-(dihydrolipoyl)lysine + NAD+ <=> Enzyme N6-(lipoyl)lysine + NADH + H+ (R07618, EC 1.8.1.4). Catalysed by dihydrolipoyl dehydrogenase: N597_04145.
- Acetyl-CoA + Acetoacetyl-CoA => (S)-3-Hydroxy-3-methylglutaryl-CoA. (S)-3-Hydroxy-3-methylglutaryl-CoA + CoA <=> Acetyl-CoA + H2O + Acetoacetyl-CoA (R01978, EC 2.3.3.10). Catalysed by hydroxymethylglutaryl-CoA synthase: N597_07930.
- L-Valine <=> 3-Methyl-2-oxobutanoic acid. L-Valine + 2-Oxoglutarate <=> 3-Methyl-2-oxobutanoic acid + L-Glutamate (R01214, EC 2.6.1.42). Catalysed by branched-chain amino acid aminotransferase: N597_03900.
- L-Isoleucine <=> (S)-3-Methyl-2-oxopentanoic acid. L-Isoleucine + 2-Oxoglutarate <=> (S)-3-Methyl-2-oxopentanoic acid + L-Glutamate (R02199, EC 2.6.1.42). Catalysed by branched-chain amino acid aminotransferase: N597_03900.

[Compounds on the reference map, across all species]
Acetyl-CoA; Thiamin diphosphate; Succinyl-CoA; Propanoyl-CoA; L-Leucine; 3-Methyl-2-oxobutanoic acid; Acetoacetate; L-Valine; 4-Methyl-2-oxopentanoate; Acetoacetyl-CoA; 2-Methyl-3-oxopropanoate; (S)-3-Hydroxy-3-methylglutaryl-CoA; L-Isoleucine; 2-Methylpropanoyl-CoA; (S)-3-Methyl-2-oxopentanoic acid; (S)-Methylmalonyl-CoA; (R)-3-Amino-2-methylpropanoate; (R)-Methylmalonyl-CoA; Methylmalonate; 3-Methylbutanoyl-CoA; 3-Methylcrotonyl-CoA; 3-Methylglutaconyl-CoA; L-3-Aminoisobutanoate; 2-Methylacetoacetyl-CoA; 2-Methylbut-2-enoyl-CoA; 2-Methylprop-2-enoyl-CoA; (2S,3S)-3-Hydroxy-2-methylbutanoyl-CoA; Branched chain fatty acid; 3-Hydroxyisovaleryl-CoA; (S)-3-Hydroxyisobutyryl-CoA; (S)-3-Hydroxyisobutyrate; (S)-Methylmalonate semialdehyde; Enzyme N6-(lipoyl)lysine; Enzyme N6-(dihydrolipoyl)lysine; 3-Methyl-1-hydroxybutyl-ThPP; [Dihydrolipoyllysine-residue (2-methylpropanoyl)transferase] S-(3-methylbutanoyl)dihydrolipoyllysine; 2-Methyl-1-hydroxypropyl-ThPP; [Dihydrolipoyllysine-residue (2-methylpropanoyl)transferase] S-(2-methylpropanoyl)dihydrolipoyllysine; 2-Methyl-1-hydroxybutyl-ThPP; [Dihydrolipoyllysine-residue (2-methylpropanoyl)transferase] S-(2-methylbutanoyl)dihydrolipoyllysine; (S)-2-Methylbutanoyl-CoA; 3-Hydroxyisovalerate

Name of this pathway: Valine, leucine and isoleucine degradation - Streptococcus ilei I-P16
KEGG pathway sip00280
Class: Metabolism > Amino acid metabolism

[Related pathways]
- Citrate cycle (TCA cycle); Pyrimidine metabolism; Valine, leucine and isoleucine biosynthesis; Propanoate metabolism; Terpenoid backbone biosynthesis
